L-valine biosynthesis in Pseudoxanthomonas broegbernensis

Class: Amino-acid biosynthesis. Proteins placed by automatic annotation (unreviewed entries).

Sub-pathway: L-valine from pyruvate
Step 1 of 4: acetolactate synthase (EC 2.2.1.6). Genes: B1992_04615 (A0A7V8K7L9)
  2 pyruvate + H(+) = (2S)-2-acetolactate + CO2 [RHEA:25249]
Step 2 of 4: ketol-acid reductoisomerase (NADP(+)) (EC 1.1.1.86); ketol-acid reductoisomerase [NAD(P)(+)] (EC 1.1.1.383). Genes: ilvC (B1992_04620, A0A7V8K7T2)
  (2R)-2,3-dihydroxy-3-methylbutanoate + NADP(+) = (2S)-2-acetolactate + NADPH + H(+) [RHEA:22068]
  (2R,3R)-2,3-dihydroxy-3-methylpentanoate + NADP(+) = (S)-2-ethyl-2-hydroxy-3-oxobutanoate + NADPH + H(+) [RHEA:13493]
Step 3 of 4: dihydroxy-acid dehydratase (EC 4.2.1.9). Genes: ilvD (B1992_04625, A0A7V8GNS0)
  (2R,3R)-2,3-dihydroxy-3-methylpentanoate = (S)-3-methyl-2-oxopentanoate + H2O [RHEA:27694]
  (2R)-2,3-dihydroxy-3-methylbutanoate = 3-methyl-2-oxobutanoate + H2O [RHEA:24809]
Step 4 of 4: branched-chain-amino-acid transaminase (EC 2.6.1.42). Genes: ilvE (B1992_09725, A0A7V8GLV5)
  L-isoleucine + 2-oxoglutarate = (S)-3-methyl-2-oxopentanoate + L-glutamate [RHEA:24801]
  L-valine + 2-oxoglutarate = 3-methyl-2-oxobutanoate + L-glutamate [RHEA:24813]
  L-leucine + 2-oxoglutarate = 4-methyl-2-oxopentanoate + L-glutamate [RHEA:18321]
